Pathway: Vancomycin resistance - Avibacterium paragallinarum
KEGG pathway apag01502
Organism: Avibacterium paragallinarum (Prokaryotes > Bacteria > other Gammaproteobacteria > Avibacterium)
Projected from a reference pathway through KEGG orthologs, so not all of it need apply to this organism.
Class: Human Diseases > Drug resistance: antimicrobial

Vancomycin (VCM) is a glycopeptide antibiotic agent that inhibits the synthesis of peptidolgycan in the production of bacterial cell walls. It is active in most Gram-positive bacteria and acts by binding to the D-Ala-D-Ala C-terminus of pentapeptide, thus blocking the addition of subunits to the peptidoglycan backbone. The resistance to VCM was first described among enterococci in the late 1980s in Europe. Subsequently, vancomycin-resistant enteococci (VRE) have been observed in many countries. The genes encoding resistance are carried on plasmids that can tranfer themselves from cell to cell and on tranponsons that can jump from plamids to the chromosome. Up to now, at least six resistance operon types are characterized, namely VanA, VanB, VanC, VanD, VanE and VanG. The VanA and VanB operons are detected on plasmids or in the chromosome, whereas the rest are found in the chromosome. In addition, Streptomyces, which is non-pathogenic, non-glycopeptide-producing actinomycete, also shows high-level resistance to VCM. In Streptomyces, novel genes (vanK and vanJ) are characterized with no counterparts found in the resistance clusters of pathogenic bacteria. The expression of vancomycin resistance pathway is induced by the VanS-VanR two component system, and D-Ala-D-Lac or D-Ala-D-Ser dipsipeptides are formed in place of D-Ala-D-Ala dipeptide. Thus, VCM cannot bind to pentadepsipeptide[D-Lac] or pentadepsipeptide[D-Ser]. The D-Ala-D-Lac variation shows high levels of resistance to VCM, especially in VanA type, wheras the D-Ala-D-Ser variation shows low levels of resistance. The modified pepidoglycan can interact with cross-linking enzymes (PBPs), thus cell wall is successfully formed.

Genes
  EIA51_03460: D-alanine--D-alanine ligase [K01921; EC 6.3.2.4]
  alr (EIA51_07110): alanine racemase [K01775; EC 5.1.1.1]
  EIA51_03430: UDP-N-acetylmuramoyl-tripeptide--D-alanyl-D-alanine ligase [K01929; EC 6.3.2.10]
  EIA51_03435: phospho-N-acetylmuramoyl-pentapeptide-transferase [K01000; EC 2.7.8.13]
  murG (EIA51_03450): undecaprenyldiphospho-muramoylpentapeptide beta-N-acetylglucosaminyltransferase [K02563; EC 2.4.1.227]
